Coenzyme metabolism > chlorophyll metabolism > chlorophyll catabolism > chlorophyll b reductase complex
Davidia involucrata, MapMan bin assignment (PLAZA 5.0)

Identifier: 7.13.2.4
Parent bin: Coenzyme metabolism > chlorophyll metabolism > chlorophyll catabolism
Child terms with annotated genes: Coenzyme metabolism > chlorophyll metabolism > chlorophyll catabolism > chlorophyll b reductase complex > component NYC1 (2)

Coenzyme metabolism > chlorophyll metabolism > chlorophyll catabolism > chlorophyll b reductase complex > component NYC1 (2):
Dinv36638 Dinv41609
